Other types of O-glycan biosynthesis - Coregonus clupeaformis (lake whitefish)
KEGG pathway cclu00514
Organism: Coregonus clupeaformis (lake whitefish) (Eukaryotes > Animals > Fishes > other Teleostei)
The steps and any description are KEGG's general ones. This genome's genes are matched to them by orthology.
Class: Metabolism > Glycan biosynthesis and metabolism

O-linked glycosylation is the attachment of monosaccharides to the hydroxyl groups of amino acids, mostly serine and threonine, and is found in eukaryotes, archaea and bacteria. O-glycans exhibit diverse types of modifications where the innermost monosaccharide is N-acetylgalactosamine (map00512), mannose in mammals (map00515), and others (this map) including N-acetylglucosamine, fucose, glucose, galactose, mannose in yeast and arabinose in plants.

Reactions:
UDP-alpha-D-galactose + Procollagen 5-hydroxy-L-lysine <=> UDP + 5-(D-Galactosyloxy)-L-lysine-procollagen (R03380, EC 2.4.1.50). Catalysed by collagen beta-1,O-galactosyltransferase: 121533480, 121540306, 121550404, 121569741, 121573458, 121580704, 121582863; lysyl hydroxylase/galactosyltransferase/glucosyltransferase: plod3 (121557767).
UDP-glucose + 5-(D-Galactosyloxy)-L-lysine-procollagen <=> UDP + 1,2-D-Glucosyl-5-D-(galactosyloxy)-L-lysine-procollagen (R04491, EC 2.4.1.66). Catalysed by lysyl hydroxylase/galactosyltransferase/glucosyltransferase: plod3.
UDP-N-acetyl-D-galactosamine + [Protein]-L-serine <=> UDP + Tn antigen (R05907, EC 2.4.1.41). Catalysed by polypeptide N-acetylgalactosaminyltransferase: 121551715.
UDP-D-galactose + Tn antigen <=> UDP + Thomsen-Friedenreich antigen (R05908, EC 2.4.1.122). Catalysed by glycoprotein-N-acetylgalactosamine 3-beta-galactosyltransferase: c1galt1lb (121575261); C1GALT1-specific chaperone 1: c1galt1c1 (121535144), 121546018.
Dolichyl phosphate D-mannose + [Protein]-L-serine <=> Dolichyl phosphate + G13027 (R07620, EC 2.4.1.109). Catalysed by dolichyl-phosphate-mannose-protein mannosyltransferase: 121544920, pomt1 (121550837).
GDP-L-fucose + [Protein]-L-serine <=> GDP + G13052 (R09295, EC 2.4.1.221). Catalysed by peptide-O-fucosyltransferase: pofut1 (121537346).
UDP-N-acetyl-D-glucosamine + G13052 <=> UDP + G13053 (R09296, EC 2.4.1.222). Catalysed by fringe: 121553934, 121577674.
CMP-N-acetylneuraminate + G13054 <=> CMP + G05914 (R09297, EC 2.4.3.6). Catalysed by N-acetyllactosaminide alpha-2,3-sialyltransferase (sialyltransferase 6): 121533904, 121535040, 121540498, 121580748.
CMP-N-acetylneuraminate + G13054 <=> CMP + G10982 (R09298, EC 2.4.3.1). Catalysed by beta-galactoside alpha-2,6-sialyltransferase (sialyltransferase 1): st6gal1 (121579761); beta-galactoside alpha-2,6-sialyltransferase (sialyltransferase 2): 121536555, 121537658, 121554222.
UDP-D-galactose + G13053 <=> UDP + G13054 (R09299, EC 2.4.1.-). Catalysed by beta-1,4-galactosyltransferase 1: 121533988, 121535749, 121535754, 121541962; beta-1,4-galactosyltransferase 2: 121535222, b4galt2 (121580921); beta-1,4-galactosyltransferase 3: b4galt3 (121546076), 121560260, 121560952.
UDP-N-acetyl-D-glucosamine + [Protein]-L-serine <=> UDP + G12573 (R09304, EC 2.4.1.255). Catalysed by EGF domain-specific O-GlcNAc transferase: eogt (121574961), 121578471.
UDP-D-glucose + [Protein]-L-serine <=> UDP + G13051 (R09315, EC 2.4.1.376). Catalysed by EGF-domain serine glucosyl/xylosyltransferase: poglut1 (121559251).
UDP-D-glucose + G13052 <=> UDP + G10981 (R09316, EC 2.4.1.-). Catalysed by UDP-glucose:O-linked fucose beta-1,3-glucosyltransferase: 121568431.
UDP-D-xylose + G03532 <=> UDP + G10913 (R12637, EC 2.4.2.62). Catalysed by xylosyl alpha-1,3-xylosyltransferase: xxylt1 (121533634), 121576837.

Other genes on the map:
pofut3 (121583180): peptide-O-fucosyltransferase [K09669; EC 2.4.1.221]
121539209: peptide-O-fucosyltransferase [K11257; EC 2.4.1.221]
